Organism: Cellulosimicrobium cellulans F16. Proteins placed by automatic annotation (unreviewed entries).

Member: purine-nucleoside phosphorylase (EC 2.4.2.1). Genes: M768_14205 (A0A0M0F5J7)
  a purine 2'-deoxy-D-ribonucleoside + phosphate = a purine nucleobase + 2-deoxy-alpha-D-ribose 1-phosphate [RHEA:36431]

Pathway: purine nucleoside salvage (purine metabolism) in Cellulosimicrobium cellulans F16.
